# Enzyme classification (part 2 of 2)

Organism: Asparagus officinalis
Source: MapMan bin assignment (PLAZA 5.0)

Enzyme classification > EC_2 transferases, continued:
evm.TU.AsparagusV1_05.1391.V1.1 evm.TU.AsparagusV1_05.1496.V1.1 evm.TU.AsparagusV1_05.1784.V1.1 evm.TU.AsparagusV1_05.1798.V1.1 evm.TU.AsparagusV1_05.2090.V1.1 evm.TU.AsparagusV1_05.2201.V1.1 evm.TU.AsparagusV1_05.221.V1.1 evm.TU.AsparagusV1_05.2304.V1.1 evm.TU.AsparagusV1_05.2310.V1.1 evm.TU.AsparagusV1_05.2311.V1.1 evm.TU.AsparagusV1_05.24.V1.1 evm.TU.AsparagusV1_05.2428.V1.1 evm.TU.AsparagusV1_05.2432.V1.1 evm.TU.AsparagusV1_05.2433.V1.1 evm.TU.AsparagusV1_05.2435.V1.1 evm.TU.AsparagusV1_05.2436.V1.1 evm.TU.AsparagusV1_05.2478.V1.1 evm.TU.AsparagusV1_05.2528.V1.1 evm.TU.AsparagusV1_05.2541.V1.1 evm.TU.AsparagusV1_05.2542.V1.1 evm.TU.AsparagusV1_05.2547.V1.1 evm.TU.AsparagusV1_05.2589.V1.1 evm.TU.AsparagusV1_05.2611.V1.1 evm.TU.AsparagusV1_05.2670.V1.1 evm.TU.AsparagusV1_05.2682.V1.1
evm.TU.AsparagusV1_05.2719.V1.1 evm.TU.AsparagusV1_05.2801.V1.1 evm.TU.AsparagusV1_05.2857.V1.1 evm.TU.AsparagusV1_05.2868.V1.1 evm.TU.AsparagusV1_05.3009.V1.1 evm.TU.AsparagusV1_05.3032.V1.1 evm.TU.AsparagusV1_05.3033.V1.1 evm.TU.AsparagusV1_05.3158.V1.1 evm.TU.AsparagusV1_05.3242.V1.1 evm.TU.AsparagusV1_05.3251.V1.1 evm.TU.AsparagusV1_05.3373.V1.1 evm.TU.AsparagusV1_05.3403.V1.1 evm.TU.AsparagusV1_05.3460.V1.1 evm.TU.AsparagusV1_05.3505.V1.1 evm.TU.AsparagusV1_05.3543.V1.1 evm.TU.AsparagusV1_05.3558.V1.1 evm.TU.AsparagusV1_05.3563.V1.1 evm.TU.AsparagusV1_05.454.V1.1 evm.TU.AsparagusV1_05.568.V1.1 evm.TU.AsparagusV1_05.570.V1.1 evm.TU.AsparagusV1_05.616.V1.1 evm.TU.AsparagusV1_05.660.V1.1 evm.TU.AsparagusV1_05.676.V1.1 evm.TU.AsparagusV1_05.677.V1.1 evm.TU.AsparagusV1_05.775.V1.1
evm.TU.AsparagusV1_06.1024.V1.1 evm.TU.AsparagusV1_06.1025.V1.1 evm.TU.AsparagusV1_06.1187.V1.1 evm.TU.AsparagusV1_06.1207.V1.1 evm.TU.AsparagusV1_06.1209.V1.1 evm.TU.AsparagusV1_06.1238.V1.1 evm.TU.AsparagusV1_06.1414.V1.1 evm.TU.AsparagusV1_06.1666.V1.1 evm.TU.AsparagusV1_06.1716.V1.1 evm.TU.AsparagusV1_06.1797.V1.1 evm.TU.AsparagusV1_06.1900.V1.1 evm.TU.AsparagusV1_06.35.V1.1 evm.TU.AsparagusV1_06.392.V1.1 evm.TU.AsparagusV1_06.477.V1.1 evm.TU.AsparagusV1_06.548.V1.1 evm.TU.AsparagusV1_06.575.V1.1 evm.TU.AsparagusV1_06.83.V1.1 evm.TU.AsparagusV1_06.844.V1.1 evm.TU.AsparagusV1_06.913.V1.1 evm.TU.AsparagusV1_06.915.V1.1 evm.TU.AsparagusV1_06.982.V1.1 evm.TU.AsparagusV1_06.989.V1.1 evm.TU.AsparagusV1_06.990.V1.1 evm.TU.AsparagusV1_06.991.V1.1 evm.TU.AsparagusV1_07.1063.V1.1
evm.TU.AsparagusV1_07.1091.V1.1 evm.TU.AsparagusV1_07.1114.V1.1 evm.TU.AsparagusV1_07.1152.V1.1 evm.TU.AsparagusV1_07.1201.V1.1 evm.TU.AsparagusV1_07.1238.V1.1 evm.TU.AsparagusV1_07.1643.V1.1 evm.TU.AsparagusV1_07.1795.V1.1 evm.TU.AsparagusV1_07.1855.V1.1 evm.TU.AsparagusV1_07.1936.V1.1 evm.TU.AsparagusV1_07.2064.V1.1 evm.TU.AsparagusV1_07.2124.V1.1 evm.TU.AsparagusV1_07.2545.V1.1 evm.TU.AsparagusV1_07.26.V1.1 evm.TU.AsparagusV1_07.2940.V1.1 evm.TU.AsparagusV1_07.3055.V1.1 evm.TU.AsparagusV1_07.3094.V1.1 evm.TU.AsparagusV1_07.3233.V1.1 evm.TU.AsparagusV1_07.3289.V1.1 evm.TU.AsparagusV1_07.3327.V1.1 evm.TU.AsparagusV1_07.3491.V1.1 evm.TU.AsparagusV1_07.3492.V1.1 evm.TU.AsparagusV1_07.3602.V1.1 evm.TU.AsparagusV1_07.3889.V1.1 evm.TU.AsparagusV1_07.3916.V1.1 evm.TU.AsparagusV1_07.3918.V1.1
evm.TU.AsparagusV1_07.588.V1.1 evm.TU.AsparagusV1_07.620.V1.1 evm.TU.AsparagusV1_07.85.V1.1 evm.TU.AsparagusV1_07.874.V1.1 evm.TU.AsparagusV1_07.878.V1.1 evm.TU.AsparagusV1_08.1259.V1.1 evm.TU.AsparagusV1_08.1512.V1.1 evm.TU.AsparagusV1_08.1648.V1.1 evm.TU.AsparagusV1_08.1649.V1.1 evm.TU.AsparagusV1_08.1658.V1.1 evm.TU.AsparagusV1_08.1669.V1.1 evm.TU.AsparagusV1_08.1670.V1.1 evm.TU.AsparagusV1_08.172.V1.1 evm.TU.AsparagusV1_08.1765.V1.1 evm.TU.AsparagusV1_08.1805.V1.1 evm.TU.AsparagusV1_08.1820.V1.1 evm.TU.AsparagusV1_08.1826.V1.1 evm.TU.AsparagusV1_08.1871.V1.1 evm.TU.AsparagusV1_08.1907.V1.1 evm.TU.AsparagusV1_08.1929.V1.1 evm.TU.AsparagusV1_08.1968.V1.1 evm.TU.AsparagusV1_08.1969.V1.1 evm.TU.AsparagusV1_08.2098.V1.1 evm.TU.AsparagusV1_08.2130.V1.1 evm.TU.AsparagusV1_08.2131.V1.1
evm.TU.AsparagusV1_08.2208.V1.1 evm.TU.AsparagusV1_08.2217.V1.1 evm.TU.AsparagusV1_08.235.V1.1 evm.TU.AsparagusV1_08.2350.V1.1 evm.TU.AsparagusV1_08.2357.V1.1 evm.TU.AsparagusV1_08.2381.V1.1 evm.TU.AsparagusV1_08.2648.V1.1 evm.TU.AsparagusV1_08.2772.V1.1 evm.TU.AsparagusV1_08.2798.V1.1 evm.TU.AsparagusV1_08.2915.V1.1 evm.TU.AsparagusV1_08.2927.V1.1 evm.TU.AsparagusV1_08.2985.V1.1 evm.TU.AsparagusV1_08.2986.V1.1 evm.TU.AsparagusV1_08.3.V1.1 evm.TU.AsparagusV1_08.302.V1.1 evm.TU.AsparagusV1_08.3218.V1.1 evm.TU.AsparagusV1_08.3350.V1.1 evm.TU.AsparagusV1_08.3358.V1.1 evm.TU.AsparagusV1_08.338.V1.1 evm.TU.AsparagusV1_08.343.V1.1 evm.TU.AsparagusV1_08.3503.V1.1 evm.TU.AsparagusV1_08.3612.V1.1 evm.TU.AsparagusV1_08.377.V1.1 evm.TU.AsparagusV1_08.431.V1.1 evm.TU.AsparagusV1_08.433.V1.1
evm.TU.AsparagusV1_08.439.V1.1 evm.TU.AsparagusV1_08.466.V1.1 evm.TU.AsparagusV1_08.529.V1.1 evm.TU.AsparagusV1_08.535.V1.1 evm.TU.AsparagusV1_08.591.V1.1 evm.TU.AsparagusV1_08.595.V1.1 evm.TU.AsparagusV1_08.609.V1.1 evm.TU.AsparagusV1_08.639.V1.1 evm.TU.AsparagusV1_08.788.V1.1 evm.TU.AsparagusV1_08.91.V1.1 evm.TU.AsparagusV1_08.962.V1.1 evm.TU.AsparagusV1_09.1005.V1.1 evm.TU.AsparagusV1_09.1031.V1.1 evm.TU.AsparagusV1_09.1081.V1.1 evm.TU.AsparagusV1_09.1147.V1.1 evm.TU.AsparagusV1_09.1397.V1.1 evm.TU.AsparagusV1_09.1492.V1.1 evm.TU.AsparagusV1_09.1548.V1.1 evm.TU.AsparagusV1_09.1580.V1.1 evm.TU.AsparagusV1_09.1659.V1.1 evm.TU.AsparagusV1_09.206.V1.1 evm.TU.AsparagusV1_09.271.V1.1 evm.TU.AsparagusV1_09.307.V1.1 evm.TU.AsparagusV1_09.311.V1.1 evm.TU.AsparagusV1_09.625.V1.1
evm.TU.AsparagusV1_09.7.V1.1 evm.TU.AsparagusV1_09.749.V1.1 evm.TU.AsparagusV1_09.8.V1.1 evm.TU.AsparagusV1_09.855.V1.1 evm.TU.AsparagusV1_09.930.V1.1 evm.TU.AsparagusV1_10.1412.V1.1 evm.TU.AsparagusV1_10.1413.V1.1 evm.TU.AsparagusV1_10.1476.V1.1 evm.TU.AsparagusV1_10.1488.V1.1 evm.TU.AsparagusV1_10.1519.V1.1 evm.TU.AsparagusV1_10.1589.V1.1 evm.TU.AsparagusV1_10.162.V1.1 evm.TU.AsparagusV1_10.1655.V1.1 evm.TU.AsparagusV1_10.1657.V1.1 evm.TU.AsparagusV1_10.1660.V1.1 evm.TU.AsparagusV1_10.1667.V1.1 evm.TU.AsparagusV1_10.1669.V1.1 evm.TU.AsparagusV1_10.1859.V1.1 evm.TU.AsparagusV1_10.207.V1.1 evm.TU.AsparagusV1_10.408.V1.1 evm.TU.AsparagusV1_10.421.V1.1 evm.TU.AsparagusV1_10.591.V1.1 evm.TU.AsparagusV1_10.608.V1.1 evm.TU.AsparagusV1_10.764.V1.1 evm.TU.AsparagusV1_10.782.V1.1
evm.TU.AsparagusV1_10.874.V1.1 evm.TU.AsparagusV1_10.943.V1.1 evm.TU.AsparagusV1_10.986.V1.1 evm.TU.AsparagusV1_Unassigned.1030.V1.1 evm.TU.AsparagusV1_Unassigned.1046.V1.1 evm.TU.AsparagusV1_Unassigned.1048.V1.1 evm.TU.AsparagusV1_Unassigned.1054.V1.1 evm.TU.AsparagusV1_Unassigned.126.V1.1 evm.TU.AsparagusV1_Unassigned.195.V1.1 evm.TU.AsparagusV1_Unassigned.21.V1.1 evm.TU.AsparagusV1_Unassigned.221.V1.1 evm.TU.AsparagusV1_Unassigned.288.V1.1 evm.TU.AsparagusV1_Unassigned.324.V1.1 evm.TU.AsparagusV1_Unassigned.370.V1.1 evm.TU.AsparagusV1_Unassigned.383.V1.1 evm.TU.AsparagusV1_Unassigned.39.V1.1 evm.TU.AsparagusV1_Unassigned.421.V1.1 evm.TU.AsparagusV1_Unassigned.49.V1.1 evm.TU.AsparagusV1_Unassigned.51.V1.1 evm.TU.AsparagusV1_Unassigned.549.V1.1 evm.TU.AsparagusV1_Unassigned.627.V1.1 evm.TU.AsparagusV1_Unassigned.673.V1.1 evm.TU.AsparagusV1_Unassigned.829.V1.1 evm.TU.AsparagusV1_Unassigned.958.V1.1

Enzyme classification > EC_3 hydrolases (229):
evm.TU.AsparagusV1_01.1011.V1.1 evm.TU.AsparagusV1_01.1182.V1.1 evm.TU.AsparagusV1_01.1641.V1.1 evm.TU.AsparagusV1_01.2152.V1.1 evm.TU.AsparagusV1_01.2157.V1.1 evm.TU.AsparagusV1_01.218.V1.1 evm.TU.AsparagusV1_01.2234.V1.1 evm.TU.AsparagusV1_01.2396.V1.1 evm.TU.AsparagusV1_01.2462.V1.1 evm.TU.AsparagusV1_01.2463.V1.1 evm.TU.AsparagusV1_01.2466.V1.1 evm.TU.AsparagusV1_01.2468.V1.1 evm.TU.AsparagusV1_01.2469.V1.1 evm.TU.AsparagusV1_01.2489.V1.1 evm.TU.AsparagusV1_01.252.V1.1 evm.TU.AsparagusV1_01.2563.V1.1 evm.TU.AsparagusV1_01.2583.V1.1 evm.TU.AsparagusV1_01.2755.V1.1 evm.TU.AsparagusV1_01.2876.V1.1 evm.TU.AsparagusV1_01.2902.V1.1 evm.TU.AsparagusV1_01.2926.V1.1 evm.TU.AsparagusV1_01.2972.V1.1 evm.TU.AsparagusV1_01.2973.V1.1 evm.TU.AsparagusV1_01.2974.V1.1 evm.TU.AsparagusV1_01.3022.V1.1
evm.TU.AsparagusV1_01.3082.V1.1 evm.TU.AsparagusV1_01.3149.V1.1 evm.TU.AsparagusV1_01.3318.V1.1 evm.TU.AsparagusV1_01.3396.V1.1 evm.TU.AsparagusV1_01.3561.V1.1 evm.TU.AsparagusV1_01.907.V1.1 evm.TU.AsparagusV1_02.1018.V1.1 evm.TU.AsparagusV1_02.1028.V1.1 evm.TU.AsparagusV1_02.1219.V1.1 evm.TU.AsparagusV1_02.1277.V1.1 evm.TU.AsparagusV1_02.1352.V1.1 evm.TU.AsparagusV1_02.1421.V1.1 evm.TU.AsparagusV1_02.1422.V1.1 evm.TU.AsparagusV1_02.1554.V1.1 evm.TU.AsparagusV1_02.1679.V1.1 evm.TU.AsparagusV1_02.183.V1.1 evm.TU.AsparagusV1_02.1860.V1.1 evm.TU.AsparagusV1_02.2125.V1.1 evm.TU.AsparagusV1_02.2157.V1.1 evm.TU.AsparagusV1_02.2219.V1.1 evm.TU.AsparagusV1_02.2240.V1.1 evm.TU.AsparagusV1_02.2260.V1.1 evm.TU.AsparagusV1_02.356.V1.1 evm.TU.AsparagusV1_02.364.V1.1 evm.TU.AsparagusV1_02.381.V1.1
evm.TU.AsparagusV1_02.809.V1.1 evm.TU.AsparagusV1_02.810.V1.1 evm.TU.AsparagusV1_02.854.V1.1 evm.TU.AsparagusV1_02.895.V1.1 evm.TU.AsparagusV1_02.912.V1.1 evm.TU.AsparagusV1_02.943.V1.1 evm.TU.AsparagusV1_03.121.V1.1 evm.TU.AsparagusV1_03.1322.V1.1 evm.TU.AsparagusV1_03.2443.V1.1 evm.TU.AsparagusV1_03.2461.V1.1 evm.TU.AsparagusV1_03.2541.V1.1 evm.TU.AsparagusV1_03.3041.V1.1 evm.TU.AsparagusV1_03.3049.V1.1 evm.TU.AsparagusV1_03.3140.V1.1 evm.TU.AsparagusV1_03.386.V1.1 evm.TU.AsparagusV1_03.446.V1.1 evm.TU.AsparagusV1_03.447.V1.1 evm.TU.AsparagusV1_03.483.V1.1 evm.TU.AsparagusV1_03.684.V1.1 evm.TU.AsparagusV1_04.1230.V1.1 evm.TU.AsparagusV1_04.125.V1.1 evm.TU.AsparagusV1_04.127.V1.1 evm.TU.AsparagusV1_04.1854.V1.1 evm.TU.AsparagusV1_04.1874.V1.1 evm.TU.AsparagusV1_04.2068.V1.1
evm.TU.AsparagusV1_04.2070.V1.1 evm.TU.AsparagusV1_04.2090.V1.1 evm.TU.AsparagusV1_04.2142.V1.1 evm.TU.AsparagusV1_04.220.V1.1 evm.TU.AsparagusV1_04.2268.V1.1 evm.TU.AsparagusV1_04.2466.V1.1 evm.TU.AsparagusV1_04.2474.V1.1 evm.TU.AsparagusV1_04.2507.V1.1 evm.TU.AsparagusV1_04.2662.V1.1 evm.TU.AsparagusV1_04.2870.V1.1 evm.TU.AsparagusV1_04.3232.V1.1 evm.TU.AsparagusV1_04.324.V1.1 evm.TU.AsparagusV1_04.3299.V1.1 evm.TU.AsparagusV1_04.3459.V1.1 evm.TU.AsparagusV1_04.3555.V1.1 evm.TU.AsparagusV1_04.682.V1.1 evm.TU.AsparagusV1_04.921.V1.1 evm.TU.AsparagusV1_04.925.V1.1 evm.TU.AsparagusV1_05.1125.V1.1 evm.TU.AsparagusV1_05.1235.V1.1 evm.TU.AsparagusV1_05.1285.V1.1 evm.TU.AsparagusV1_05.1466.V1.1 evm.TU.AsparagusV1_05.1520.V1.1 evm.TU.AsparagusV1_05.1647.V1.1 evm.TU.AsparagusV1_05.1679.V1.1
evm.TU.AsparagusV1_05.1749.V1.1 evm.TU.AsparagusV1_05.1791.V1.1 evm.TU.AsparagusV1_05.2006.V1.1 evm.TU.AsparagusV1_05.2039.V1.1 evm.TU.AsparagusV1_05.2173.V1.1 evm.TU.AsparagusV1_05.2466.V1.1 evm.TU.AsparagusV1_05.255.V1.1 evm.TU.AsparagusV1_05.2634.V1.1 evm.TU.AsparagusV1_05.2661.V1.1 evm.TU.AsparagusV1_05.3008.V1.1 evm.TU.AsparagusV1_05.3043.V1.1 evm.TU.AsparagusV1_05.3044.V1.1 evm.TU.AsparagusV1_05.3106.V1.1 evm.TU.AsparagusV1_05.3217.V1.1 evm.TU.AsparagusV1_05.3244.V1.1 evm.TU.AsparagusV1_05.3359.V1.1 evm.TU.AsparagusV1_05.483.V1.1 evm.TU.AsparagusV1_05.715.V1.1 evm.TU.AsparagusV1_05.88.V1.1 evm.TU.AsparagusV1_05.92.V1.1 evm.TU.AsparagusV1_05.94.V1.1 evm.TU.AsparagusV1_05.95.V1.1 evm.TU.AsparagusV1_06.156.V1.1 evm.TU.AsparagusV1_06.1765.V1.1 evm.TU.AsparagusV1_06.1994.V1.1
evm.TU.AsparagusV1_06.255.V1.1 evm.TU.AsparagusV1_06.28.V1.1 evm.TU.AsparagusV1_06.284.V1.1 evm.TU.AsparagusV1_06.291.V1.1 evm.TU.AsparagusV1_06.30.V1.1 evm.TU.AsparagusV1_06.361.V1.1 evm.TU.AsparagusV1_06.386.V1.1 evm.TU.AsparagusV1_06.414.V1.1 evm.TU.AsparagusV1_06.416.V1.1 evm.TU.AsparagusV1_06.445.V1.1 evm.TU.AsparagusV1_06.550.V1.1 evm.TU.AsparagusV1_06.689.V1.1 evm.TU.AsparagusV1_06.690.V1.1 evm.TU.AsparagusV1_06.874.V1.1 evm.TU.AsparagusV1_06.890.V1.1 evm.TU.AsparagusV1_06.891.V1.1 evm.TU.AsparagusV1_07.1164.V1.1 evm.TU.AsparagusV1_07.1172.V1.1 evm.TU.AsparagusV1_07.1414.V1.1 evm.TU.AsparagusV1_07.1446.V1.1 evm.TU.AsparagusV1_07.1531.V1.1 evm.TU.AsparagusV1_07.1532.V1.1 evm.TU.AsparagusV1_07.1551.V1.1 evm.TU.AsparagusV1_07.1568.V1.1 evm.TU.AsparagusV1_07.1922.V1.1
evm.TU.AsparagusV1_07.2167.V1.1 evm.TU.AsparagusV1_07.2380.V1.1 evm.TU.AsparagusV1_07.2432.V1.1 evm.TU.AsparagusV1_07.3032.V1.1 evm.TU.AsparagusV1_07.3208.V1.1 evm.TU.AsparagusV1_07.3716.V1.1 evm.TU.AsparagusV1_07.3870.V1.1 evm.TU.AsparagusV1_07.511.V1.1 evm.TU.AsparagusV1_07.55.V1.1 evm.TU.AsparagusV1_07.777.V1.1 evm.TU.AsparagusV1_07.967.V1.1 evm.TU.AsparagusV1_07.968.V1.1 evm.TU.AsparagusV1_07.969.V1.1 evm.TU.AsparagusV1_07.970.V1.1 evm.TU.AsparagusV1_08.1198.V1.1 evm.TU.AsparagusV1_08.1271.V1.1 evm.TU.AsparagusV1_08.1653.V1.1 evm.TU.AsparagusV1_08.1710.V1.1 evm.TU.AsparagusV1_08.1711.V1.1 evm.TU.AsparagusV1_08.2025.V1.1 evm.TU.AsparagusV1_08.2028.V1.1 evm.TU.AsparagusV1_08.2329.V1.1 evm.TU.AsparagusV1_08.2569.V1.1 evm.TU.AsparagusV1_08.2711.V1.1 evm.TU.AsparagusV1_08.2717.V1.1
evm.TU.AsparagusV1_08.2720.V1.1 evm.TU.AsparagusV1_08.2745.V1.1 evm.TU.AsparagusV1_08.2757.V1.1 evm.TU.AsparagusV1_08.3022.V1.1 evm.TU.AsparagusV1_08.3070.V1.1 evm.TU.AsparagusV1_08.311.V1.1 evm.TU.AsparagusV1_08.3145.V1.1 evm.TU.AsparagusV1_08.3354.V1.1 evm.TU.AsparagusV1_08.3494.V1.1 evm.TU.AsparagusV1_08.3569.V1.1 evm.TU.AsparagusV1_08.3588.V1.1 evm.TU.AsparagusV1_08.3589.V1.1 evm.TU.AsparagusV1_08.463.V1.1 evm.TU.AsparagusV1_08.628.V1.1 evm.TU.AsparagusV1_08.725.V1.1 evm.TU.AsparagusV1_08.807.V1.1 evm.TU.AsparagusV1_09.1004.V1.1 evm.TU.AsparagusV1_09.1129.V1.1 evm.TU.AsparagusV1_09.1203.V1.1 evm.TU.AsparagusV1_09.1650.V1.1 evm.TU.AsparagusV1_09.1676.V1.1 evm.TU.AsparagusV1_09.195.V1.1 evm.TU.AsparagusV1_09.347.V1.1 evm.TU.AsparagusV1_09.350.V1.1 evm.TU.AsparagusV1_09.47.V1.1
evm.TU.AsparagusV1_09.521.V1.1 evm.TU.AsparagusV1_09.522.V1.1 evm.TU.AsparagusV1_09.523.V1.1 evm.TU.AsparagusV1_09.569.V1.1 evm.TU.AsparagusV1_09.587.V1.1 evm.TU.AsparagusV1_09.674.V1.1 evm.TU.AsparagusV1_09.68.V1.1 evm.TU.AsparagusV1_09.69.V1.1 evm.TU.AsparagusV1_09.70.V1.1 evm.TU.AsparagusV1_09.863.V1.1 evm.TU.AsparagusV1_09.871.V1.1 evm.TU.AsparagusV1_09.99.V1.1 evm.TU.AsparagusV1_10.1071.V1.1 evm.TU.AsparagusV1_10.1074.V1.1 evm.TU.AsparagusV1_10.1082.V1.1 evm.TU.AsparagusV1_10.1447.V1.1 evm.TU.AsparagusV1_10.1932.V1.1 evm.TU.AsparagusV1_10.280.V1.1 evm.TU.AsparagusV1_10.285.V1.1 evm.TU.AsparagusV1_10.340.V1.1 evm.TU.AsparagusV1_10.363.V1.1 evm.TU.AsparagusV1_10.404.V1.1 evm.TU.AsparagusV1_10.418.V1.1 evm.TU.AsparagusV1_10.420.V1.1 evm.TU.AsparagusV1_10.901.V1.1
evm.TU.AsparagusV1_Unassigned.1125.V1.1 evm.TU.AsparagusV1_Unassigned.351.V1.1 evm.TU.AsparagusV1_Unassigned.353.V1.1 evm.TU.AsparagusV1_Unassigned.906.V1.1

Enzyme classification > EC_4 lyases (35):
- evm.TU.AsparagusV1_01.2253.V1.1
- evm.TU.AsparagusV1_10.224.V1.1
- evm.TU.AsparagusV1_Unassigned.392.V1.1
- evm.TU.AsparagusV1_06.1173.V1.1
- evm.TU.AsparagusV1_03.1334.V1.1
- evm.TU.AsparagusV1_01.3528.V1.1
- evm.TU.AsparagusV1_10.1759.V1.1
- evm.TU.AsparagusV1_10.253.V1.1
- evm.TU.AsparagusV1_02.1851.V1.1
- evm.TU.AsparagusV1_01.2353.V1.1
- evm.TU.AsparagusV1_07.2835.V1.1
- evm.TU.AsparagusV1_02.400.V1.1
- evm.TU.AsparagusV1_01.3599.V1.1
- evm.TU.AsparagusV1_07.2151.V1.1
- evm.TU.AsparagusV1_10.252.V1.1
- evm.TU.AsparagusV1_10.1506.V1.1
- evm.TU.AsparagusV1_Unassigned.956.V1.1
- evm.TU.AsparagusV1_04.155.V1.1
- evm.TU.AsparagusV1_03.304.V1.1
- evm.TU.AsparagusV1_04.227.V1.1
- evm.TU.AsparagusV1_03.961.V1.1
- evm.TU.AsparagusV1_05.2253.V1.1
- evm.TU.AsparagusV1_07.309.V1.1
- evm.TU.AsparagusV1_05.3145.V1.1
- evm.TU.AsparagusV1_05.782.V1.1
- evm.TU.AsparagusV1_10.593.V1.1
- evm.TU.AsparagusV1_06.825.V1.1
- evm.TU.AsparagusV1_05.1657.V1.1
- evm.TU.AsparagusV1_04.225.V1.1
- evm.TU.AsparagusV1_01.2260.V1.1
- evm.TU.AsparagusV1_02.205.V1.1
- evm.TU.AsparagusV1_05.3157.V1.1
- evm.TU.AsparagusV1_07.2240.V1.1
- evm.TU.AsparagusV1_07.2834.V1.1
- evm.TU.AsparagusV1_05.1655.V1.1

Enzyme classification > EC_5 isomerases (17):
evm.TU.AsparagusV1_10.1357.V1.1, evm.TU.AsparagusV1_08.457.V1.1, evm.TU.AsparagusV1_06.876.V1.1, evm.TU.AsparagusV1_06.304.V1.1, evm.TU.AsparagusV1_07.1528.V1.1, evm.TU.AsparagusV1_02.1762.V1.1, evm.TU.AsparagusV1_04.3425.V1.1, evm.TU.AsparagusV1_06.775.V1.1, evm.TU.AsparagusV1_03.1707.V1.1, evm.TU.AsparagusV1_08.2538.V1.1, evm.TU.AsparagusV1_05.3328.V1.1, evm.TU.AsparagusV1_08.3296.V1.1, evm.TU.AsparagusV1_03.923.V1.1, evm.TU.AsparagusV1_07.3913.V1.1, evm.TU.AsparagusV1_08.3297.V1.1, evm.TU.AsparagusV1_07.768.V1.1, evm.TU.AsparagusV1_07.1666.V1.1

Enzyme classification > EC_6 ligases (8):
- evm.TU.AsparagusV1_01.2163.V1.1
- evm.TU.AsparagusV1_08.2229.V1.1
- evm.TU.AsparagusV1_01.2613.V1.1
- evm.TU.AsparagusV1_05.2836.V1.1
- evm.TU.AsparagusV1_05.205.V1.1
- evm.TU.AsparagusV1_04.1989.V1.1
- evm.TU.AsparagusV1_05.1197.V1.1
- evm.TU.AsparagusV1_09.814.V1.1

Identifier: 50
Child terms with annotated genes: Enzyme classification > EC_1 oxidoreductases (340); Enzyme classification > EC_2 transferases (424); Enzyme classification > EC_3 hydrolases (229); Enzyme classification > EC_4 lyases (35); Enzyme classification > EC_5 isomerases (17); Enzyme classification > EC_6 ligases (8)
